Tetrahydrofolate biosynthesis in Cyclobacterium lianum

Class: Cofactor biosynthesis. Proteins placed by automatic annotation (unreviewed entries).

Sub-pathway: 2-amino-4-hydroxy-6-hydroxymethyl-7,8-dihydropteridine diphosphate from 7,8-dihydroneopterin triphosphate
Step 3 of 4: dihydroneopterin aldolase (EC 4.1.2.25). Genes: SAMN04488057_109140 (A0A1M7PM17)
  7,8-dihydroneopterin = 6-hydroxymethyl-7,8-dihydropterin + glycolaldehyde [RHEA:10540]

Sub-pathway: 5,6,7,8-tetrahydrofolate from 7,8-dihydrofolate
Step 1 of 1: dihydrofolate reductase (EC 1.5.1.3). Genes: SAMN04488057_12221 (A0A1M7QRD4)
  (6S)-5,6,7,8-tetrahydrofolate + NADP(+) = 7,8-dihydrofolate + NADPH + H(+) [RHEA:15009]

Not placed at a step:
Other members. Genes: SAMN04488057_11619 (A0A1M7QBE1)
